One subsystem of Path2Models BMID000000141456, a genome-scale metabolic model of Aspergillus clavatus (strain ATCC 1007 / CBS 513.65 / DSM 816 / NCTC 3887 / NRRL 1): 1 reaction and 7 genes.
The model assigns no subsystems; reactions are grouped by the KEGG pathway of their KEGG reaction, so a group may be only a fragment of its pathway. Arrows are two-way because the pipeline did not curate directions.

1. salicylate,NADH:oxygen oxidoreductase (1-hydroxylating, decarboxylating), EC 1.14.13.1
   2 H(+) + NADH(2-) + salicylate + dioxygen ⇌ CO(2) + catechol + H2O + NAD(+)  (intracellular)
   Genes: ACLA_013390 or ACLA_062800 or ACLA_062980 or ACLA_087870 or ACLA_089370 or ACLA_090210 or ACLA_092910

Genes: ACLA_013390, ACLA_062800, ACLA_062980, ACLA_087870, ACLA_089370, ACLA_090210, ACLA_092910

Subsystem: Naphthalene degradation